A KEGG organism pathway
Organism: Acidovorax sp. JS42 (Prokaryotes > Bacteria > Betaproteobacteria > Acidovorax)
The steps and any description are KEGG's general ones. This genome's genes are matched to them by orthology.

[Reactions]
UDP-glucose <=> UDP-glucuronate. UDP-glucose + H2O + 2 NAD+ <=> UDP-glucuronate + 2 NADH + 2 H+ (R00286, EC 1.1.1.22). Catalysed by UDPglucose 6-dehydrogenase: Ajs_0408.
D-Glucose 1-phosphate => UDP-glucose. UTP + D-Glucose 1-phosphate <=> Diphosphate + UDP-glucose (R00289, EC 2.7.7.9). Catalysed by UTP--glucose-1-phosphate uridylyltransferase: Ajs_2897.
2,5-Dioxopentanoate => 2-Oxoglutarate. 2,5-Dioxopentanoate + NAD+ + H2O <=> 2-Oxoglutarate + NADH + H+ (R11768, EC 1.2.1.-). Catalysed by alpha-ketoglutaric semialdehyde dehydrogenase: Ajs_1126.
D-Ribulose 5-phosphate <=> D-Xylulose 5-phosphate (R01529, EC 5.1.3.1). Catalysed by ribulose-phosphate 3-epimerase: Ajs_0361.

[Compounds on the reference map, across all species]
Pyruvate; 2-Oxoglutarate; UDP-glucose; D-Glucose 1-phosphate; Glycerone phosphate; Glycerol; UDP-glucuronate; D-Xylose; D-Glucuronate; D-Ribulose 5-phosphate; 2-Dehydro-3-deoxy-D-gluconate; D-Arabinose; D-Xylulose 5-phosphate; L-Arabinose; Glycolaldehyde; D-Ribulose; D-Xylulose; L-Xylulose; D-Galacturonate; Xylitol; 2,5-Dioxopentanoate; Pectate; Ribitol; D-Lyxose; D-Xylonate; L-Ribulose; D-Mannonate; L-Arabitol; D-Tagaturonate; 3-Dehydro-L-gulonate; Pectin; CDP-ribitol; L-Gulonate; D-Altronate; D-Fructuronate; D-Ribitol 5-phosphate; L-Ribulose 5-phosphate; L-Lyxose; D-Arabitol; D-Xylonolactone; Digalacturonate; L-Glyceraldehyde; D-Xylono-1,4-lactone; beta-D-Glucuronoside; L-Xylulose 5-phosphate; 2-Dehydro-3-deoxy-D-xylonate; 5-Dehydro-4-deoxy-D-glucuronate; (4S)-4,6-Dihydroxy-2,5-dioxohexanoate; (4R,5S)-4,5,6-Trihydroxy-2,3-dioxohexanoate; D-Glucuronate 1-phosphate; L-Xylonate; L-Lyxonate; 4-(4-Deoxy-alpha-D-gluc-4-enuronosyl)-D-galacturonate; L-Xylulose 1-phosphate; 3-Dehydro-L-gulonate 6-phosphate; L-Galactonate; 2-Dehydro-3-deoxy-L-galactonate; D-Ribulose 1-phosphate; 4-Deoxy-L-threo-hex-4-enopyranuronate

This pathway is Pentose and glucuronate interconversions - Acidovorax sp. JS42.
KEGG pathway ajs00040
Class: Metabolism > Carbohydrate metabolism

[Related pathways]
Glycolysis / Gluconeogenesis; Citrate cycle (TCA cycle); Pentose phosphate pathway; Galactose metabolism; Ascorbate and aldarate metabolism; Amino sugar and nucleotide sugar metabolism; Glycerolipid metabolism; Inositol phosphate metabolism; Riboflavin metabolism
